EMBL GEMs Streptomyces albus subsp albus NRRL B 1811: Glyoxylate and dicarboxylate metabolism
Organism: Streptomyces albus subsp albus NRRL B 1811
3 reactions and 7 genes.
The model file names no subsystems; reactions are grouped by the subsystem or pathway that their identifiers have in BiGG, VMH, KEGG or MetaCyc, so a group may be only a fragment of its pathway.

- Glycolate + O2 -> Glyoxylate + Hydrogen peroxide in the cytosol. Glycolate oxidase (EC 1.1.3.15), encoded by WP_016467204.1 or WP_031175627.1 or WP_031175949.1.
- Glyoxylate + H2O + NAD+ -> 2 H+ + NADH + Oxalate in the cytosol. Glyoxylate oxidase, encoded by exaC or NR995_RS14025 or WP_031176116.1.
- Glycine + H2O + O2 -> Glyoxylate + Hydrogen peroxide + Ammonium in the cytosol. Glycine oxidase (EC 1.4.3.19, 1.4.3.3), encoded by NR995_RS30985.